Organism: Saccharum spontaneum
Source: MapMan bin assignment (PLAZA 5.0)

Component LSm1 (5):
Sspon.05G0010620-1A, Sspon.05G0010620-1P, Sspon.05G0010620-2B, Sspon.05G0010620-3C, Sspon.05G0010620-4D

Component LSm2 (3):
Sspon.06G0019170-3C Sspon.06G0019170-2B Sspon.06G0019170-1A

Component LSm3 (6):
Sspon.03G0029230-1B, Sspon.03G0029230-1P, Sspon.03G0029230-2D, Sspon.03G0029230-2P, Sspon.03G0029230-3P, Sspon.03G0029230-4P

Component LSm4 (4):
Sspon.03G0017390-2B, Sspon.03G0017390-4D, Sspon.03G0017390-1A, Sspon.03G0017390-3C

Component LSm5 (5):
Sspon.07G0008820-1A, Sspon.07G0008820-1P, Sspon.07G0008820-2B, Sspon.07G0008820-3D, Sspon.07G0031230-1C

Component LSm6 (4):
Sspon.05G0026360-1B, Sspon.05G0026360-2C, Sspon.05G0026360-3D, Sspon.05G0026360-1P

Component LSm7 (2):
Sspon.05G0022720-1B, Sspon.05G0022720-2D

Component LSm8 (6):
Sspon.07G0009710-1A, Sspon.07G0009710-3D, Sspon.07G0000470-1A, Sspon.07G0000470-2B, Sspon.02G0055450-1D, Sspon.07G0009710-2B

MapMan bin: RNA processing > pre-mRNA splicing > U6-associated LSm accessory ribonucleoprotein complex
Identifier: 16.2.3
Parent bin: RNA processing > pre-mRNA splicing
Child terms with annotated genes: RNA processing > pre-mRNA splicing > U6-associated LSm accessory ribonucleoprotein complex > component LSm1 (5); RNA processing > pre-mRNA splicing > U6-associated LSm accessory ribonucleoprotein complex > component LSm2 (3); RNA processing > pre-mRNA splicing > U6-associated LSm accessory ribonucleoprotein complex > component LSm3 (6); RNA processing > pre-mRNA splicing > U6-associated LSm accessory ribonucleoprotein complex > component LSm4 (4); RNA processing > pre-mRNA splicing > U6-associated LSm accessory ribonucleoprotein complex > component LSm5 (5); RNA processing > pre-mRNA splicing > U6-associated LSm accessory ribonucleoprotein complex > component LSm6 (4); RNA processing > pre-mRNA splicing > U6-associated LSm accessory ribonucleoprotein complex > component LSm7 (2); RNA processing > pre-mRNA splicing > U6-associated LSm accessory ribonucleoprotein complex > component LSm8 (6)
